Oxidative phosphorylation in Pseudozyma hubeiensis SY62

Class: Energy metabolism. Proteins placed by automatic annotation (unreviewed entries).

Other members. Genes: PHSY_004696 (R9P781), PHSY_006139 (R9PK99)
